Organism: Iamia majanohamensis DSM 19957, genome GCF_028532485.1 (Actinomycetota); 21 of 26 orthologous groups of one pathway present.

- AlaS, Alanyl-tRNA synthetase (COG0013; EC 6.1.1.7): PO878_RS09705 (WP_272738513.1, 868 aa)
- ArgS, Arginyl-tRNA synthetase (COG0018; EC 6.1.1.19): PO878_RS11400 (WP_272734628.1, 591 aa)
- AspS, Aspartyl-tRNA synthetase (COG0173; EC 6.1.1.12): PO878_RS02050 (WP_272737022.1, 620 aa)
- CysS, Cysteinyl-tRNA synthetase (COG0215; EC 6.1.1.16): PO878_RS02700 (WP_272737151.1, 478 aa), PO878_RS09360 (WP_272738444.1, 374 aa), PO878_RS17665 (WP_272735854.1, 379 aa)
- GatA, Asp-tRNAAsn/Glu-tRNAGln amidotransferase A subunit or related amidase (COG0154; EC 6.3.5.7): PO878_RS02745 (WP_272737160.1, 470 aa), PO878_RS06070 (WP_272737809.1, 480 aa), PO878_RS06405 (WP_272737875.1, 463 aa), PO878_RS08035 (WP_272738193.1, 466 aa), PO878_RS17980 (WP_272735913.1, 479 aa), PO878_RS20730 (WP_272736444.1, 511 aa)
- GatB, Asp-tRNAAsn/Glu-tRNAGln amidotransferase B subunit (COG0064): PO878_RS17975 (WP_272735912.1, 496 aa)
- GatC, Asp-tRNAAsn/Glu-tRNAGln amidotransferase C subunit (COG0721): PO878_RS17985 (WP_272735914.1, 100 aa)
- GRS1, Glycyl-tRNA synthetase (COG0423; EC 6.1.1.14): PO878_RS12430 (WP_272734827.1, 444 aa)
- HisS, Histidyl-tRNA synthetase (COG0124; EC 6.1.1.21): PO878_RS18455 (WP_272736007.1, 487 aa)
- IleS, Isoleucyl-tRNA synthetase (COG0060; EC 6.1.1.5): PO878_RS11945 (WP_272734735.1, 1034 aa)
- LeuS, Leucyl-tRNA synthetase (COG0495; EC 6.1.1.4): PO878_RS09290 (WP_272738430.1, 965 aa)
- LysU, Lysyl-tRNA synthetase (class II) (COG1190; EC 6.1.1.6): PO878_RS03325 (WP_272737275.1, 528 aa)
- MetG, Methionyl-tRNA synthetase (COG0143; EC 6.1.1.10): PO878_RS13700 (WP_272735079.1, 519 aa)
- PheS, Phenylalanyl-tRNA synthetase alpha subunit (COG0016; EC 6.1.1.20): PO878_RS11475 (WP_272734643.1, 336 aa)
- PheT, Phenylalanyl-tRNA synthetase beta subunit (COG0072; EC 6.1.1.20): PO878_RS11470 (WP_272734642.1, 797 aa)
- ProS, Prolyl-tRNA synthetase (COG0442; EC 6.1.1.15): PO878_RS13000 (WP_272734939.1, 470 aa)
- SerS, Seryl-tRNA synthetase (COG0172; EC 6.1.1.11): PO878_RS00445 (WP_272736711.1, 429 aa)
- TrpS, Tryptophanyl-tRNA synthetase (COG0180; EC 6.1.1.2): PO878_RS10435 (WP_272738653.1, 327 aa)
- TyrS, Tyrosyl-tRNA synthetase (COG0162; EC 6.1.1.1): PO878_RS10305 (WP_272738631.1, 427 aa)
- ThrS, Threonyl-tRNA synthetase (COG0441; EC 6.1.1.3): PO878_RS09470 (WP_272738466.1, 677 aa)
- ValS, Valyl-tRNA synthetase (COG0525; EC 6.1.1.9): PO878_RS02685 (WP_272737148.1, 864 aa)
Not found in this genome: AsnS (COG0017), GlyS (COG0751), GlyQ (COG0752), LysS (COG1384), SepRS (COG2024)

Pathway or system: Aminoacyl-tRNA synthetases.
